Glycerol degradation via glycerol kinase pathway in Botrytis paeoniae

Class: Polyol metabolism. Proteins placed by automatic annotation (unreviewed entries).

Other members. Genes: BPAE_0160g00040 (A0A4Z1FHA8), BPAE_0082g00040 (A0A4Z1FUG9)
